# Solute transport > carrier-mediated transport > MFS superfamily > phosphate transporter (PHT4)

Organism: Capsicum annuum
Source: MapMan bin assignment (PLAZA 5.0)

Genes assigned to this bin (6):
CAN.G467.10 CAN.G78.88 CAN.G575.54 CAN.G214.1 CAN.G265.3 CAN.G355.17

Identifier: 24.2.2.7
Parent bin: Solute transport > carrier-mediated transport > MFS superfamily
